Ubiquitin mediated proteolysis - Cricetulus griseus (Chinese hamster)
KEGG pathway cge04120
Organism: Cricetulus griseus (Chinese hamster) (Eukaryotes > Animals > Mammals > Rodents)
Derived from the reference map by orthology, which does not show that the pathway is active here.
Class: Genetic Information Processing > Folding, sorting and degradation

Protein ubiquitination plays an important role in eukaryotic cellular processes. It mainly functions as a signal for 26S proteasome dependent protein degradation. The addition of ubiquitin to proteins being degraded is performed by a reaction cascade consisting of three enzymes, named E1 (ubiquitin activating enzyme), E2 (ubiquitin conjugating enzyme), and E3 (ubiquitin ligase). Each E3 has specificity to its substrate, or proteins to be targeted by ubiquitination. Many E3s are discovered in eukaryotes and they are classified into four types: HECT type, U-box type, single RING-finger type, and multi-subunit RING-finger type. Multi-subunit RING-finger E3s are exemplified by cullin-Rbx E3s and APC/C. They consist of a RING-finger-containing subunit (RBX1 or RBX2) that functions to bind E2s, a scaffold-like cullin molecule, adaptor proteins, and a target recognizing subunit that binds substrates.

[Genes]
* Cdc34 (100750683): ubiquitin-conjugating enzyme E2 R1 isoform X6 [K02207; EC 2.3.2.23]
* Ube2r2 (100771522): ubiquitin-conjugating enzyme E2 R2 isoform X2 [K02207; EC 2.3.2.23]
* Rps27a (100765052): ubiquitin-40S ribosomal protein S27a isoform X2 [K02977]
* Skp1 (100757677): S-phase kinase-associated protein 1 [K03094]
* Traf6 (100753700): TNF receptor-associated factor 6 [K03175; EC 2.3.2.27]
* Uba1 (100769040): ubiquitin-like modifier-activating enzyme 1 [K03178; EC 6.2.1.45]
* Cul1 (100757763): cullin-1 [K03347]
* Anapc1 (100770891): anaphase-promoting complex subunit 1 [K03348]
* Anapc2 (100774636): anaphase-promoting complex subunit 2 isoform X2 [K03349]
* 100763196: LOW QUALITY PROTEIN: cell division cycle protein 27 homolog [K03350]
* Cdc27 (100770539): cell division cycle protein 27 homolog isoform X1 [K03350]
* Anapc4 (100767504): anaphase-promoting complex subunit 4 isoform X1 [K03351]
* Anapc5 (100766376): anaphase-promoting complex subunit 5 isoform X1 [K03352]
* Cdc16 (100759495): cell division cycle protein 16 homolog isoform X1 [K03353]
* Anapc7 (100765036): anaphase-promoting complex subunit 7 [K03354]
* Cdc23 (100752608): cell division cycle protein 23 homolog isoform X2 [K03355]
* Anapc10 (100772439): anaphase-promoting complex subunit 10 isoform X1 [K03357]
* Anapc11 (100767345): anaphase-promoting complex subunit 11 [K03358]
* Cdc26 (100753813): anaphase-promoting complex subunit CDC26 isoform X1 [K03359]
* 100766682: anaphase-promoting complex subunit CDC26-like [K03359]
* Btrc (100750426): F-box/WD repeat-containing protein 1A isoform X1 [K03362]
* 100753568: F-box/WD repeat-containing protein 11 isoform X2 [K03362]
* Fbxw11 (100772242): F-box/WD repeat-containing protein 11 isoform X3 [K03362]
* Cdc20 (100767761): cell division cycle protein 20 homolog isoform X1 [K03363]
* Fzr1 (100762149): fizzy-related protein homolog [K03364]
* Rbx1 (100762556): E3 ubiquitin-protein ligase RBX1 [K03868; EC 2.3.2.32]
* Cul3 (100760346): cullin-3 isoform X3 [K03869]
* Cul2 (100767582): cullin-2 [K03870]
* Vhl (100751916): von Hippel-Lindau disease tumor suppressor isoform X2 [K03871]
* 100750378: elongin-C-like [K03872]
* 100757582: elongin-C-like [K03872]
* Eloc (100757872): elongin-C [K03872]
* 100765126: elongin-C-like [K03872]
* 100766274: elongin-C-like [K03872]
* 100758808: elongin-B [K03873]
* Elob (100772696): elongin-B isoform X2 [K03873]
* 113833831: elongin-B-like [K03873]
* 113833885: elongin-B-like [K03873]
* 113834552: Unknown elongin-B-like [K03873]
* Skp2 (100771396): S-phase kinase-associated protein 2 isoform X1 [K03875]
* Map3k1 (100770540): LOW QUALITY PROTEIN: mitogen-activated protein kinase kinase kinase 1 isoform X2 [K04416; EC 2.7.11.25]
* Siah1 (100774026): E3 ubiquitin-protein ligase SIAH1 isoform X1 [K04506; EC 2.3.2.27]
* Ube2l3 (100750565): ubiquitin-conjugating enzyme E2 L3 isoform X1 [K04552; EC 2.3.2.23]
* 100753227: LOW QUALITY PROTEIN: ubiquitin-conjugating enzyme E2 L3-like [K04552; EC 2.3.2.23]
* Ube2l6 (100756751): ubiquitin/ISG15-conjugating enzyme E2 L6 isoform X2 [K04553; EC 2.3.2.23]
* Ube2j2 (100768172): ubiquitin-conjugating enzyme E2 J2 isoform X1 [K04554; EC 2.3.2.23]
* Ube2g2 (100765997): ubiquitin-conjugating enzyme E2 G2 isoform X3 [K04555; EC 2.3.2.23]
* Prkn (100764359): E3 ubiquitin-protein ligase parkin isoform X2 [K04556; EC 2.3.2.31]
* Ube2k (100764110): ubiquitin-conjugating enzyme E2 K isoform X1 [K04649; EC 2.3.2.23]
* Smurf1 (100765164): E3 ubiquitin-protein ligase SMURF1 isoform X2 [K04678; EC 2.3.2.26]
* Smurf2 (100773704): E3 ubiquitin-protein ligase SMURF2 isoform X1 [K04678; EC 2.3.2.26]
* Socs1 (100751218): suppressor of cytokine signaling 1 isoform X2 [K04694]
* Socs3 (100769267): suppressor of cytokine signaling 3 [K04696]
* Pias1 (100757208): E3 SUMO-protein ligase PIAS1 isoform X4 [K04706; EC 2.3.2.-]
* Cbl (100754737): E3 ubiquitin-protein ligase CBL isoform X2 [K04707; EC 2.3.2.27]
* Xiap (100689374): baculoviral IAP repeat-containing protein 4 [K04725; EC 2.3.2.27]
* Wwp2 (100761484): NEDD4-like E3 ubiquitin-protein ligase WWP2 isoform X1 [K05630; EC 2.3.2.26]
* Itch (100751263): E3 ubiquitin-protein ligase Itchy homolog [K05632; EC 2.3.2.26]
* Wwp1 (100757929): NEDD4-like E3 ubiquitin-protein ligase WWP1 isoform X2 [K05633; EC 2.3.2.26]
* Mdm2 (100770120): E3 ubiquitin-protein ligase Mdm2 isoform X3 [K06643; EC 2.3.2.27]
* Ube2c (100760884): ubiquitin-conjugating enzyme E2 C [K06688; EC 2.3.2.23]
* Ube2d2 (100757523): ubiquitin-conjugating enzyme E2 D2 isoform X2 [K06689; EC 2.3.2.23]
* 100760048: ubiquitin-conjugating enzyme E2 D2-like [K06689; EC 2.3.2.23]
* 100760666: ubiquitin-conjugating enzyme E2 D3 [K06689; EC 2.3.2.23]
* 100763486: ubiquitin-conjugating enzyme E2 D2B [K06689; EC 2.3.2.23]
* Ube2d4 (100768634): ubiquitin-conjugating enzyme E2 D4 isoform X3 [K06689; EC 2.3.2.23]
* Ube2d1 (100773215): ubiquitin-conjugating enzyme E2 D1 isoform X2 [K06689; EC 2.3.2.23]
* 118239383: ubiquitin-conjugating enzyme E2 E1-like [K06689; EC 2.3.2.23]
* Rhobtb1 (100767011): rho-related BTB domain-containing protein 1 [K07868]
* Rhobtb2 (100770205): rho-related BTB domain-containing protein 2 [K07868]
* Mid1 (100758489): E3 ubiquitin-protein ligase Midline-1 isoform X1 [K08285; EC 2.3.2.27]
* Ubc (100689267): polyubiquitin-C [K08770]
* Ubb (100689268): polyubiquitin [K08770]
* Stub1 (100760778): E3 ubiquitin-protein ligase CHIP [K09561; EC 2.3.2.27]
* Pml (100757598): protein PML isoform X1 [K10054; EC 2.3.2.-]
* Fbxo2 (100762647): F-box only protein 2 isoform X2 [K10099]
* Ddb2 (100756705): LOW QUALITY PROTEIN: DNA damage-binding protein 2 [K10140]
* Cop1 (100754677): LOW QUALITY PROTEIN: E3 ubiquitin-protein ligase COP1 isoform X2 [K10143; EC 2.3.2.27]
* Rchy1 (100754452): RING finger and CHY zinc finger domain-containing protein 1 [K10144; EC 2.3.2.27]
* Fbxw7 (100761759): F-box/WD repeat-containing protein 7 isoform X1 [K10260]
* Fbxw8 (100752372): F-box/WD repeat-containing protein 8 [K10264]
* Fbxo4 (100768716): F-box only protein 4 isoform X2 [K10291]
* Klhl13 (100764640): kelch-like protein 13 [K10447]
* Klhl9 (100765563): kelch-like protein 9 [K10447]
* Keap1 (100759410): kelch-like ECH-associated protein 1 isoform X1 [K10456]
* Ercc8 (100755229): DNA excision repair protein ERCC-8 isoform X1 [K10570]
* Det1 (100770116): DET1 homolog isoform X2 [K10571]
* Ube2a (100768509): ubiquitin-conjugating enzyme E2 A isoform X2 [K10573; EC 2.3.2.23]
* 100750711: ubiquitin-conjugating enzyme E2 B [K10574; EC 2.3.2.23]
* Ube2b (100758252): ubiquitin-conjugating enzyme E2 B isoform X2 [K10574; EC 2.3.2.23]
* Ube2g1 (100757519): ubiquitin-conjugating enzyme E2 G1 isoform X2 [K10575; EC 2.3.2.23]
* Ube2h (100763741): ubiquitin-conjugating enzyme E2 H isoform X2 [K10576; EC 2.3.2.23]
* Ube2i (100751062): SUMO-conjugating enzyme UBC9 [K10577]
* 113834337: SUMO-conjugating enzyme UBC9-B-like [K10577]
* Ube2j1 (100772025): ubiquitin-conjugating enzyme E2 J1 isoform X2 [K10578; EC 2.3.2.23]
* Ube2m (100767306): NEDD8-conjugating enzyme Ubc12 isoform X2 [K10579; EC 2.3.2.34]
* Ube2n (100752830): ubiquitin-conjugating enzyme E2 N isoform X2 [K10580; EC 2.3.2.23]
* Ube2o (100762350): LOW QUALITY PROTEIN: (E3-independent) E2 ubiquitin-conjugating enzyme isoform X3 [K10581; EC 2.3.2.24]
* Ube2q1 (100750390): ubiquitin-conjugating enzyme E2 Q1 isoform X3 [K10582; EC 2.3.2.23]
* Ube2ql1 (100759706): ubiquitin-conjugating enzyme E2Q-like protein 1 isoform X2 [K10582; EC 2.3.2.23]
* Ube2q2 (100763851): ubiquitin-conjugating enzyme E2 Q2 [K10582; EC 2.3.2.23]
* 100769437: ubiquitin-conjugating enzyme E2 Q2 isoform X2 [K10582; EC 2.3.2.23]
* Ube2s (100774405): ubiquitin-conjugating enzyme E2 S isoform X2 [K10583; EC 2.3.2.23]
* Ube2u (100756709): ubiquitin-conjugating enzyme E2 U [K10584; EC 2.3.2.23]
* Ube2z (100753214): LOW QUALITY PROTEIN: ubiquitin-conjugating enzyme E2 Z isoform X2 [K10585; EC 2.3.2.23]
* Birc6 (100689237): LOW QUALITY PROTEIN: baculoviral IAP repeat-containing protein 6 isoform X5 [K10586; EC 2.3.2.23]
* Ube3a (100772382): ubiquitin-protein ligase E3A isoform X1 [K10587; EC 2.3.2.26]
* Ube3b (100752226): ubiquitin-protein ligase E3B [K10588; EC 2.3.2.26]
* Ube3c (100768481): ubiquitin-protein ligase E3C isoform X2 [K10589; EC 2.3.2.26]
* Trip12 (100753260): E3 ubiquitin-protein ligase TRIP12 isoform X1 [K10590; EC 2.3.2.26]
* Nedd4 (100755507): E3 ubiquitin-protein ligase NEDD4 isoform X2 [K10591; EC 2.3.2.26]
* Huwe1 (100757403): E3 ubiquitin-protein ligase HUWE1 isoform X1 [K10592; EC 2.3.2.26]
* Ubr5 (100768719): E3 ubiquitin-protein ligase UBR5 isoform X2 [K10593; EC 2.3.2.26]
* Herc1 (100772726): probable E3 ubiquitin-protein ligase HERC1 isoform X1 [K10594; EC 2.3.2.26]
* Herc2 (100758957): E3 ubiquitin-protein ligase HERC2 isoform X1 [K10595; EC 2.3.2.26]
* Ube4a (100757349): ubiquitin conjugation factor E4 A isoform X1 [K10596; EC 2.3.2.27]
* Ube4b (100771525): ubiquitin conjugation factor E4 B isoform X5 [K10597; EC 2.3.2.27]
* Ppil2 (100760101): RING-type E3 ubiquitin-protein ligase PPIL2 [K10598; EC 5.2.1.8]
* Prpf19 (100751402): pre-mRNA-processing factor 19 isoform X2 [K10599; EC 2.3.2.27]
* Ubox5 (100769179): RING finger protein 37 isoform X1 [K10600; EC 2.3.2.27]
* Syvn1 (100765313): E3 ubiquitin-protein ligase synoviolin [K10601; EC 2.3.2.27]
* Nhlrc1 (100762394): E3 ubiquitin-protein ligase NHLRC1 isoform X2 [K10602; EC 2.3.2.27]
* Aire (100768045): autoimmune regulator isoform X6 [K10603]
* Mgrn1 (100772863): E3 ubiquitin-protein ligase MGRN1 isoform X1 [K10604; EC 2.3.2.27]
* Brca1 (100770724): breast cancer type 1 susceptibility protein isoform X1 [K10605; EC 2.3.2.27]
* Fancl (100759885): E3 ubiquitin-protein ligase FANCL isoform X1 [K10606; EC 2.3.2.27]
* 100750407: E3 ubiquitin-protein ligase TRIM32 isoform X2 [K10607; EC 2.3.2.27]
* Trim37 (100754889): E3 ubiquitin-protein ligase TRIM37 isoform X1 [K10608; EC 2.3.2.27]
* Cul4a (100760883): cullin-4A isoform X2 [K10609]
* Cul4b (100763989): cullin-4B isoform X2 [K10609]
* 100767300: LOW QUALITY PROTEIN: cullin-4B-like isoform X2 [K10609]
* Ddb1 (100764133): DNA damage-binding protein 1 isoform X1 [K10610]
* 100758051: LOW QUALITY PROTEIN: uncharacterized protein LOC100758051 isoform X2 [K10611]
* Rnf7 (103161028): RING-box protein 2 isoform X2 [K10611]
* Cul5 (100770463): cullin-5 isoform X1 [K10612]
* Cul7 (100771595): cullin-7 isoform X1 [K10613]
* 100761790: probable E3 ubiquitin-protein ligase HERC3 isoform X3 [K10614; EC 2.3.2.26]
* Herc4 (100758073): probable E3 ubiquitin-protein ligase HERC4 isoform X1 [K10615; EC 2.3.2.26]
* Sae1 (100767400): LOW QUALITY PROTEIN: SUMO-activating enzyme subunit 1 isoform X2 [K10684; EC 6.2.1.45]
* Uba2 (100764381): SUMO-activating enzyme subunit 2 isoform X2 [K10685; EC 6.2.1.45]
* Uba3 (100756784): NEDD8-activating enzyme E1 catalytic subunit isoform X4 [K10686; EC 6.2.1.64]
* Ube2f (100773164): NEDD8-conjugating enzyme UBE2F isoform X1 [K10687; EC 2.3.2.34]
* Ube2w (100762319): ubiquitin-conjugating enzyme E2 W isoform X4 [K10688; EC 2.3.2.23, 2.3.2.25]
* Uba7 (100770619): ubiquitin-like modifier-activating enzyme 7 isoform X1 [K10698; EC 6.2.1.45]
* Uba6 (100761596): ubiquitin-like modifier-activating enzyme 6 isoform X3 [K10699; EC 6.2.1.45]
* Anapc13 (100770713): anaphase-promoting complex subunit 13 [K12456]
* Nedd4l (100769118): E3 ubiquitin-protein ligase NEDD4-like isoform X2 [K13305; EC 2.3.2.26]
* Birc2 (100756596): baculoviral IAP repeat-containing protein 2 isoform X1 [K16060]
* 100761700: baculoviral IAP repeat-containing protein 3 isoform X2 [K16060]
* Birc7 (100758467): baculoviral IAP repeat-containing protein 7 [K16061]
* Pias2 (100773121): E3 SUMO-protein ligase PIAS2 isoform X2 [K16063; EC 2.3.2.-]
* Pias3 (100753297): E3 SUMO-protein ligase PIAS3 isoform X2 [K16064; EC 2.3.2.-]
* Pias4 (100764375): E3 SUMO-protein ligase PIAS4 isoform X2 [K16065; EC 2.3.2.27]
* Ube2e3 (100762619): ubiquitin-conjugating enzyme E2 E3 [K20217; EC 2.3.2.23]
* Ube2e2 (100766861): ubiquitin-conjugating enzyme E2 E2 isoform X2 [K20217; EC 2.3.2.23]
* 100767156: ubiquitin-conjugating enzyme E2 E1 isoform X1 [K20217; EC 2.3.2.23]
* Cblb (100774600): E3 ubiquitin-protein ligase CBL-B isoform X1 [K22517; EC 2.3.2.27]
* Cblc (100751369): E3 ubiquitin-protein ligase CBL-C isoform X2 [K22518; EC 2.3.2.27]
* 100752128: anaphase-promoting complex subunit 15 [K25228]
* Anapc16 (100759455): anaphase-promoting complex subunit 16 [K25229]
